Oxidoreductases: acting on the CH-OH group of donors (EC 1.1) in the metabolic network seed_Seed177416_3 of Francisella tularensis subsp. tularensis (strain SCHU S4 / Schu 4)

- Glycolate:oxygen 2-oxidoreductase (rxn00333): glycolate + O2 => glyoxylate + H2O2 [cytoplasm]. EC 1.1.3.15
- (S)-3-hydroxyacyl-CoA:NAD+ oxidoreductase (rxn04750): 3-oxoadipyl-CoA + NADH + H(+) <=> (3S)-3-hydroxyadipyl-CoA + NAD(+) [cytoplasm]. Genes: peg.1237. EC 1.1.1.35
- (R)-2,3-Dihydroxy-3-methylbutanoate:NADP+ oxidoreductase (isomerizing) (rxn03068): NADP(+) + (2R)-2,3-dihydroxy-3-methylbutanoate <=> NADPH + 3-hydroxy-3-methyl-2-oxobutanoate + H(+) [cytoplasm]. EC 1.1.1.86
- R01652 (rxn01208): (2S)-2-isopropyl-3-oxosuccinate + H(+) => CO2 + 4-methyl-2-oxopentanoate [cytoplasm]. EC 1.1.1.85
- 3-Phospho-D-glycerate:NAD+ 2-oxidoreductase (rxn01101): NADH + H(+) + 3-phosphooxypyruvate <=> NAD(+) + (2R)-3-phosphoglycerate [cytoplasm]. Genes: peg.1399. EC 1.1.1.95
- L-threonine:NAD+ oxidoreductase (rxn01068): (2S)-2-amino-3-oxobutanoate + NADH + H(+) <=> NAD(+) + L-threonine [cytoplasm]. Genes: peg.170. EC 1.1.1.103
- Shikimate:NADP+ 3-oxidoreductase (rxn01740): NADP(+) + shikimate <=> NADPH + H(+) + 3-dehydroshikimate [cytoplasm]. Genes: peg.958 or peg.677. EC 1.1.1.25
- oxalosuccinate carboxy-lyase (2-oxoglutarate-forming) (rxn00199): (S)-oxalosuccinate + H(+) => 2-oxoglutarate + CO2 [cytoplasm]. Genes: peg.1197. EC 1.1.1.42
- R07406 (rxn05116): (2S)-2-amino-3-oxo-4-(phosphonatooxy)butanoate(3-) + 2 H(+) => 3-amino-2-oxopropyl phosphate + CO2 [cytoplasm]. EC 1.1.1.262
- 4-methyl-3-oxo-hexanoyl-ACP:NADP+ oxidoreductase (rxn05360): 4-methyl-3-hydroxy-hexanoyl-ACP + NADP(+) <=> 4-methyl-3-oxo-hexanoyl-ACP + NADPH [cytoplasm]. Genes: peg.1259. EC 1.1.1.0
- 6-methyl-3-oxo-octanoyl-ACP:NADP+ oxidoreductase (rxn05364): 6-methyl-3-hydroxy-octanoyl-ACP + NADP(+) <=> 6-methyl-3-oxo-octanoyl-ACP + NADPH [cytoplasm]. Genes: peg.1259. EC 1.1.1.0
- 8-methyl-3-oxo-decanoyl-ACP:NADP+ oxidoreductase (rxn05368): 8-methyl-3-hydroxy-decanoyl-ACP + NADP(+) <=> 8-methyl-3-oxo-decanoyl-ACP + NADPH [cytoplasm]. Genes: peg.1259. EC 1.1.1.0
- 10-methyl-3-oxo-dodecanoyl-ACP:NADP+ oxidoreductase (rxn05372): NADP(+) + 10-methyl-3-hydroxy-dodecanoyl-ACP <=> NADPH + 10-methyl-3-oxo-dodecanoyl-ACP [cytoplasm]. Genes: peg.1259. EC 1.1.1.0
- 12-methyl-3-oxo-tetra-decanoyl-ACP:NADP+ oxidoreductase (rxn05376): NADP(+) + 12-methyl-3-hydroxy-tetra-decanoyl-ACP <=> NADPH + 12-methyl-3-oxo-tetra-decanoyl-ACP [cytoplasm]. Genes: peg.1259. EC 1.1.1.0
- 14-methyl-3-oxo-hexa-decanoyl-ACP:NADP+ oxidoreductase (rxn05380): NADP(+) + 14-methyl-3-hydroxy-hexa-decanoyl-ACP <=> NADPH + 14-methyl-3-oxo-hexa-decanoyl-ACP [cytoplasm]. Genes: peg.1259. EC 1.1.1.0
- 5-methyl-3-oxo-hexanoyl-ACP:NADP+ oxidoreductase (rxn05385): 5-methyl-3-hydroxy-hexanoyl-ACP + NADP(+) <=> 5-methyl-3-oxo-hexanoyl-ACP + NADPH [cytoplasm]. Genes: peg.1259. EC 1.1.1.0
- 7-methyl-3-oxo-octanoyl-ACP:NADP+ oxidoreductase (rxn05389): 7-methyl-3-hydroxy-octanoyl-ACP + NADP(+) <=> 7-methyl-3-oxo-octanoyl-ACP + NADPH [cytoplasm]. Genes: peg.1259. EC 1.1.1.0
- 9-methyl-3-oxo-decanoyl-ACP:NADP+ oxidoreductase (rxn05393): 9-methyl-3-hydroxy-decanoyl-ACP + NADP(+) <=> 9-methyl-3-oxo-decanoyl-ACP + NADPH [cytoplasm]. Genes: peg.1259. EC 1.1.1.0
- 11-methyl-3-oxo-dodecanoyl-ACP:NADP+ oxidoreductase (rxn05397): NADP(+) + 11-methyl-3-hydroxy-dodecanoyl-ACP <=> NADPH + 11-methyl-3-oxo-dodecanoyl-ACP [cytoplasm]. Genes: peg.1259. EC 1.1.1.0
- 13-methyl-3-oxo-tetra-decanoyl-ACP:NADP+ oxidoreductase (rxn05401): NADP(+) + 13-methyl-3-hydroxy-tetra-decanoyl-ACP <=> NADPH + 13-methyl-3-oxo-tetra-decanoyl-ACP [cytoplasm]. Genes: peg.1259. EC 1.1.1.0
- 15-methyl-3-oxo-hexa-decanoyl-ACP:NADP+ oxidoreductase (rxn05405): NADP(+) + 15-methyl-3-hydroxy-hexa-decanoyl-ACP <=> NADPH + 15-methyl-3-oxo-hexa-decanoyl-ACP [cytoplasm]. Genes: peg.1259. EC 1.1.1.0
- 4-methyl-3-oxo-pentanoyl-ACP:NADP+ oxidoreductase (rxn05410): 4-methyl-3-hydroxy-pentanoyl-ACP + NADP(+) <=> 4-methyl-3-oxo-pentanoyl-ACP + NADPH [cytoplasm]. Genes: peg.1259. EC 1.1.1.0
- 6-methyl-3-oxo-heptanoyl-ACP:NADP+ oxidoreductase (rxn05414): 6-methyl-3-hydroxy-heptanoyl-ACP + NADP(+) <=> 6-methyl-3-oxo-heptanoyl-ACP + NADPH [cytoplasm]. Genes: peg.1259. EC 1.1.1.0
- 8-methyl-3-oxo-nonanoyl-ACP:NADP+ oxidoreductase (rxn05418): 8-methyl-3-hydroxy-nonanoyl-ACP + NADP(+) <=> 8-methyl-3-oxo-nonanoyl-ACP + NADPH [cytoplasm]. Genes: peg.1259. EC 1.1.1.0
- 10-methyl-3-oxo-undecanoyl-ACP:NADP+ oxidoreductase (rxn05422): NADP(+) + 10-methyl-3-hydroxy-undecanoyl-ACP <=> NADPH + 10-methyl-3-oxo-undecanoyl-ACP [cytoplasm]. Genes: peg.1259. EC 1.1.1.0
- 12-methyl-3-oxo-tridecanoyl-ACP:NADP+ oxidoreductase (rxn05426): NADP(+) + 12-methyl-3-hydroxy-tridecanoyl-ACP <=> NADPH + 12-methyl-3-oxo-tridecanoyl-ACP [cytoplasm]. Genes: peg.1259. EC 1.1.1.0
- 14-methyl-3-oxo-pentadecanoyl-ACP:NADP+ oxidoreductase (rxn05430): NADP(+) + 14-methyl-3-hydroxy-pentadecanoyl-ACP <=> NADPH + 14-methyl-3-oxo-pentadecanoyl-ACP [cytoplasm]. Genes: peg.1259. EC 1.1.1.0
- 3-Hydroxyoctodecanoyl-ACP:NADP+ oxidoreductase (rxn05461): 3-Hydroxyoctodecanoyl-ACP + NADP(+) <=> 3-Oxooctodecanoyl-ACP + NADPH [cytoplasm]. Genes: peg.1259. EC 1.1.1.0
- 3-Hydroxy-2-methylpropanoate:NAD+ oxidoreductase (rxn01480): NADH + H(+) + 2-methyl-3-oxopropanoate <=> 3-hydroxy-2-methylpropanoate + NAD(+) [cytoplasm]. Genes: peg.1490 or peg.1237. EC 1.1.1.31
- dTDP-6-deoxy-L-mannose:NADP+ 4-oxidoreductase (rxn02003): dTDP-4-dehydro-beta-L-rhamnose + NADPH + H(+) <=> dTDP-beta-L-rhamnose + NADP(+) [cytoplasm]. EC 1.1.1.133
- (S)-Lactate:ferricytochrome-c 2-oxidoreductase (rxn00145): (S)-lactate + 2 Cytochrome c3 <=> pyruvate + 2 Cytochrome c2 [cytoplasm]. Genes: peg.738. EC 1.1.2.3
- acyl-CoA dehydrogenase (decanoyl-CoA) (rxn10012): NADH + (2E)-decenoyl-CoA + H(+) => decanoyl-CoA + NAD(+) [cytoplasm]. Genes: peg.1236. EC 1.1.1, 1.3.99.3
- 1-Deoxy-D-xylulose-5-phosphate isomeroreductase (rxn03958): NADP(+) + 2-C-methyl-D-erythritol 4-phosphate <=> NADPH + H(+) + 1-deoxy-D-xylulose 5-phosphate [cytoplasm]. Genes: peg.1241. EC 1.1.1.267
- (S)-hydroxyhexanoyl-CoA:NAD+ oxidoreductase (rxn03249): 3-oxohexanoyl-CoA + NADH + H(+) <=> (3S)-hydroxyhexanoyl-CoA + NAD(+) [cytoplasm]. Genes: peg.1237. EC 1.1.1.35
- (S)-3-hydroxydodecanoyl-CoA:NAD+ oxidoreductase (rxn03242): NADH + 3-oxododecanoyl-CoA + H(+) <=> (3S)-3-hydroxydodecanoyl-CoA + NAD(+) [cytoplasm]. Genes: peg.1237. EC 1.1.1.35, 1.1.1.211
- (S)-3-Hydroxytetradecanoyl-CoA:NAD+ oxidoreductase (rxn06777): 3-oxotetradecanoyl-CoA + NADH + H(+) <=> (3S)-hydroxytetradecanoyl-CoA + NAD(+) [cytoplasm]. Genes: peg.1237. EC 1.1.1.35, 1.1.1.211
- (2S,3S)-3-hydroxy-2-methylbutanoyl-CoA:NAD+ oxidoreductase (rxn02933): 2-methyl-3-oxobutanoyl-CoA + NADH + H(+) <=> (2S,3S)-3-hydroxy-2-methylbutanoyl-CoA + NAD(+) [cytoplasm]. Genes: peg.1237. EC 1.1.1.35, 1.1.1.178
- IMP:NAD+ oxidoreductase (rxn00834): IMP + NAD(+) + H2O <=> XMP + NADH + H(+) [cytoplasm]. Genes: peg.970. EC 1.1.1.205
- (R)-2,3-Dihydroxy-3-methylpentanoate:NADP+ oxidoreductase (isomerizing) (rxn03435): (R)-3-hydroxy-3-methyl-2-oxopentanoate + NADPH + H(+) <=> (2R,3R)-2,3-dihydroxy-3-methylpentanoate + NADP(+) [cytoplasm]. EC 1.1.1.86
- 2-Acetolactate methylmutase (rxn02187): (2S)-2-acetolactate <=> 3-hydroxy-3-methyl-2-oxobutanoate [cytoplasm]. EC 1.1.1.86, 5.4.99.3
- (S)-3-Hydroxybutanoyl-CoA:NAD+ oxidoreductase (rxn01451): acetoacetyl-CoA + NADH + H(+) <=> (3S)-3-hydroxybutanoyl-CoA + NAD(+) [cytoplasm]. Genes: peg.1237. EC 1.1.1.35
- Isocitrate:NADP+ oxidoreductase (rxn01387): (S)-oxalosuccinate + NADPH + H(+) <=> NADP(+) + isocitrate(3-) [cytoplasm]. Genes: peg.1197. EC 1.1.1.42
- (S)-2-Aceto-2-hydroxybutanoate:NADP+ oxidoreductase (isomerizing) (rxn03436): (R)-3-hydroxy-3-methyl-2-oxopentanoate <=> (S)-2-ethyl-2-hydroxy-3-oxobutanoate [cytoplasm]. EC 1.1.1.86, 5.4.99.3
- (S)-3-Hydroxyhexadecanoyl-CoA:NAD+ oxidoreductase (rxn03239): 3-oxohexadecanoyl-CoA + NADH + H(+) <=> (3S)-hydroxyhexadecanoyl-CoA + NAD(+) [cytoplasm]. Genes: peg.1237. EC 1.1.1.35, 1.1.1.211
- sn-Glycerol-3-phosphate:(acceptor) 2-oxidoreductase (rxn00616): FADH2 + 2 H(+) + dihydroxyacetone phosphate <=> FAD + sn-glycerol 3-phosphate [cytoplasm]. Genes: peg.585. EC 1.1.5.3
- lactate oxidation (rxn08792): ubiquinol-8 + pyruvate <=> ubiquinone-8 + (S)-lactate [cytoplasm]. Genes: peg.738. EC 1.1.2.3
- L-Lactate dehydrogenase (menaquinone) (rxn08793): menaquinone-8 + (S)-lactate => menaquinol-8 + pyruvate [cytoplasm]. Genes: peg.738. EC 1.1.2.3
- (S)-malate:NAD+ oxidoreductase (decarboxylating) (rxn00159): (S)-malate + NAD(+) => NADH + CO2 + pyruvate [cytoplasm]. Genes: peg.307. EC 1.1.1.38
- (S)-malate:NAD+ oxidoreductase (rxn00248): NADH + H(+) + oxaloacetate <=> (S)-malate + NAD(+) [cytoplasm]. Genes: peg.45. EC 1.1.1.37
- (S)-hydroxyoctanoyl-CoA:NAD+ oxidoreductase (rxn03246): 3-oxooctanoyl-CoA + NADH + H(+) <=> (3S)-hydroxyoctanoyl-CoA + NAD(+) [cytoplasm]. Genes: peg.1237. EC 1.1.1.35
- (S)-hydroxydecanoyl-CoA:NAD+ oxidoreductase (rxn03244): 3-oxodecanoyl-CoA + NADH + H(+) <=> (3S)-hydroxydecanoyl-CoA + NAD(+) [cytoplasm]. Genes: peg.1237. EC 1.1.1.35, 1.1.1.211
- 5-amino-6-(5-phosphoribitylamino)uracil:NADP+ 1'-oxidoreductase (rxn02474): 5-Amino-6--5-phosphoribitylaminouracil + NADP(+) <=> 5-Amino-6--5-phosphoribosylaminouracil + NADPH + H(+) [cytoplasm]. Genes: peg.1494. EC 1.1.1.193
- sn-Glycerol-3-phosphate:NAD+ 2-oxidoreductase (rxn00611): NADH + H(+) + dihydroxyacetone phosphate <=> NAD(+) + sn-glycerol 3-phosphate [cytoplasm]. Genes: peg.382. EC 1.1.1.94, 1.1.1.8
- R03758 (rxn02666): (2S)-2-amino-3-oxobutanoate + H(+) => aminoacetone + CO2 [cytoplasm]. EC 1.1.1.381
- (R)-Pantoate:NADP+ 2-oxidoreductase (rxn01790): NADP(+) + (R)-pantoate <=> NADPH + H(+) + 2-dehydropantoate [cytoplasm]. EC 1.1.1.169, 1.1.1.86
- sn-Glycerol-3-phosphate:NADP+ 2-oxidoreductase (rxn00612): NADP(+) + sn-glycerol 3-phosphate <=> NADPH + H(+) + dihydroxyacetone phosphate [cytoplasm]. Genes: peg.382. EC 1.1.1.94
